Organism: Oropetium thomaeum
Source: MapMan bin assignment (PLAZA 5.0)

Genes assigned to this bin (1):
- Ot_Chr4_g00422

MapMan bin: RNA biosynthesis > RNA polymerase II-dependent transcription > transcription elongation > ELONGATOR transcription elongation complex > component ELP5
Identifier: 15.3.5.2.5
Parent bin: RNA biosynthesis > RNA polymerase II-dependent transcription > transcription elongation > ELONGATOR transcription elongation complex
